Fatty acid biosynthesis in Halanaerobium salsuginis

Class: Lipid metabolism. Proteins placed by automatic annotation (unreviewed entries).

Member: beta-ketoacyl-[acyl-carrier-protein] synthase III (EC 2.3.1.180); branched-chain beta-ketoacyl-[acyl-carrier-protein] synthase (EC 2.3.1.300). Genes: fabH (SAMN02983006_01130, A0A1I4HMX3)
  malonyl-[ACP] + acetyl-CoA + H(+) = 3-oxobutanoyl-[ACP] + CO2 + CoA [RHEA:12080]
  2-methylpropanoyl-CoA + malonyl-[ACP] + H(+) = 4-methyl-3-oxopentanoyl-[ACP] + CO2 + CoA [RHEA:42268]
  3-methylbutanoyl-CoA + malonyl-[ACP] + H(+) = 5-methyl-3-oxohexanoyl-[ACP] + CO2 + CoA [RHEA:42272]
  (2S)-2-methylbutanoyl-CoA + malonyl-[ACP] + H(+) = (4S)-4-methyl-3-oxohexanoyl-[ACP] + CO2 + CoA [RHEA:42276]
Member: 3-oxoacyl-[acyl-carrier-protein] reductase (EC 1.1.1.100). Genes: SAMN02983006_00026 (A0A1I4EQ18)
  a (3R)-hydroxyacyl-[ACP] + NADP(+) = a 3-oxoacyl-[ACP] + NADPH + H(+) [RHEA:17397]
Member: beta-ketoacyl-[acyl-carrier-protein] synthase I (EC 2.3.1.41); beta-ketoacyl-[acyl-carrier-protein] synthase II (EC 2.3.1.179). Genes: SAMN02983006_01132 (A0A1I4HQC6)
  a fatty acyl-[ACP] + malonyl-[ACP] + H(+) = a 3-oxoacyl-[ACP] + holo-[ACP] + CO2 [RHEA:22836]
  (9Z)-hexadecenoyl-[ACP] + malonyl-[ACP] + H(+) = 3-oxo-(11Z)-octadecenoyl-[ACP] + holo-[ACP] + CO2 [RHEA:55040]
Other members. Genes: acpP (SAMN02983006_00027, A0A1I4EP30)
